A KEGG organism pathway
Organism: Rothia kristinae (Prokaryotes > Bacteria > Actinomycetota > Rothia)
Projected from a reference pathway through KEGG orthologs, so not all of it need apply to this organism.

## Reaction sequence 1
Step 1: L-Glutamate => L-Glutamyl 5-phosphate. ATP + L-Glutamate <=> ADP + L-Glutamyl 5-phosphate (R00239, EC 2.7.2.11). Catalysed by glutamate 5-kinase: I6G21_09760.
Step 2: L-Glutamyl 5-phosphate => L-Glutamate 5-semialdehyde. L-Glutamate 5-semialdehyde + Orthophosphate + NADP+ <=> L-Glutamyl 5-phosphate + NADPH + H+ (R03313, EC 1.2.1.41). Catalysed by glutamate-5-semialdehyde dehydrogenase: I6G21_09755.
Step 3: L-Glutamate 5-semialdehyde <=> (S)-1-Pyrroline-5-carboxylate. L-Glutamate 5-semialdehyde <=> (S)-1-Pyrroline-5-carboxylate + H2O (R03314). Non-enzymatic.
Step 4: (S)-1-Pyrroline-5-carboxylate <=> L-Proline. L-Proline + NADP+ <=> (S)-1-Pyrroline-5-carboxylate + NADPH + H+ (R01251, EC 1.5.1.2). Catalysed by pyrroline-5-carboxylate reductase: I6G21_01905.

## Reaction sequence 2
Step 1: L-Proline => (S)-1-Pyrroline-5-carboxylate. L-Proline + Quinone <=> (S)-1-Pyrroline-5-carboxylate + Hydroquinone (R01253, EC 1.5.5.2). Catalysed by RHH-type transcriptional regulator, proline utilization regulon repressor / proline dehydrogenase / delta 1-pyrroline-5-carboxylate dehydrogenase: I6G21_07830.
Step 2: (S)-1-Pyrroline-5-carboxylate <=> L-Glutamate 5-semialdehyde. L-Glutamate 5-semialdehyde <=> (S)-1-Pyrroline-5-carboxylate + H2O (R03314). Non-enzymatic.
Step 3: L-Glutamate 5-semialdehyde => L-Glutamate. L-Glutamate 5-semialdehyde + NADP+ + H2O <=> L-Glutamate + NADPH + H+ (R13148, EC 1.2.1.88). Catalysed by RHH-type transcriptional regulator, proline utilization regulon repressor / proline dehydrogenase / delta 1-pyrroline-5-carboxylate dehydrogenase: I6G21_07830.

## Further reactions
* (S)-1-Pyrroline-5-carboxylate <=> L-Proline. L-Proline + NAD+ <=> (S)-1-Pyrroline-5-carboxylate + NADH + H+ (R01248, EC 1.5.1.2). Catalysed by pyrroline-5-carboxylate reductase: I6G21_01905.
* L-Arginine => L-Ornithine. L-Arginine + H2O <=> L-Ornithine + Urea (R00551, EC 3.5.3.1). Catalysed by arginase: I6G21_03710.
* Putrescine => 4-Aminobutyraldehyde. Putrescine + Oxygen + H2O <=> 4-Aminobutyraldehyde + Ammonia + Hydrogen peroxide (R01151, EC 1.4.3.10). Catalysed by putrescine oxidase: I6G21_04710.
* L-Glutamate 5-semialdehyde => L-Glutamate. L-Glutamate 5-semialdehyde + NAD+ + H2O <=> L-Glutamate + NADH + H+ (R00245, EC 1.2.1.88). Catalysed by RHH-type transcriptional regulator, proline utilization regulon repressor / proline dehydrogenase / delta 1-pyrroline-5-carboxylate dehydrogenase: I6G21_07830.
* (S)-1-Pyrroline-5-carboxylate => L-Glutamate. (S)-1-Pyrroline-5-carboxylate + NAD+ + 2 H2O <=> L-Glutamate + NADH + H+ (R00707, EC 1.2.1.88). Catalysed by RHH-type transcriptional regulator, proline utilization regulon repressor / proline dehydrogenase / delta 1-pyrroline-5-carboxylate dehydrogenase: I6G21_07830.
* L-1-Pyrroline-3-hydroxy-5-carboxylate => Hydroxyproline. Hydroxyproline + NAD+ <=> L-1-Pyrroline-3-hydroxy-5-carboxylate + NADH + H+ (R03291, EC 1.5.1.2). Catalysed by pyrroline-5-carboxylate reductase: I6G21_01905.
* L-1-Pyrroline-3-hydroxy-5-carboxylate => Hydroxyproline. Hydroxyproline + NADP+ <=> L-1-Pyrroline-3-hydroxy-5-carboxylate + NADPH + H+ (R03293, EC 1.5.1.2). Catalysed by pyrroline-5-carboxylate reductase: I6G21_01905.
* L-4-Hydroxyglutamate semialdehyde => L-erythro-4-Hydroxyglutamate. L-erythro-4-Hydroxyglutamate + NADH + H+ <=> L-4-Hydroxyglutamate semialdehyde + NAD+ + H2O (R05051, EC 1.2.1.88). Catalysed by RHH-type transcriptional regulator, proline utilization regulon repressor / proline dehydrogenase / delta 1-pyrroline-5-carboxylate dehydrogenase: I6G21_07830.
* L-erythro-4-Hydroxyglutamate => (4R)-4-Hydroxy-2-oxoglutarate. L-erythro-4-Hydroxyglutamate + 2-Oxoglutarate <=> (4R)-4-Hydroxy-2-oxoglutarate + L-Glutamate (R05052, EC 2.6.1.1). Catalysed by aspartate aminotransferase: I6G21_01540.
* L-1-Pyrroline-3-hydroxy-5-carboxylate => L-erythro-4-Hydroxyglutamate. L-1-Pyrroline-3-hydroxy-5-carboxylate + NAD+ + 2 H2O <=> L-erythro-4-Hydroxyglutamate + NADH + H+ (R04444, EC 1.2.1.88). Catalysed by RHH-type transcriptional regulator, proline utilization regulon repressor / proline dehydrogenase / delta 1-pyrroline-5-carboxylate dehydrogenase: I6G21_07830.
* L-1-Pyrroline-3-hydroxy-5-carboxylate => L-erythro-4-Hydroxyglutamate. L-1-Pyrroline-3-hydroxy-5-carboxylate + NADP+ + 2 H2O <=> L-erythro-4-Hydroxyglutamate + NADPH + H+ (R04445, EC 1.2.1.88). Catalysed by RHH-type transcriptional regulator, proline utilization regulon repressor / proline dehydrogenase / delta 1-pyrroline-5-carboxylate dehydrogenase: I6G21_07830.

## Other genes on the map
* speB (I6G21_04995): agmatinase [K25365; EC 3.5.3.7, 3.5.3.10]

Name of this pathway: Arginine and proline metabolism - Rothia kristinae
KEGG pathway rkr00330
Class: Metabolism > Amino acid metabolism

## Modules complete in this genome
* Proline biosynthesis, glutamate => proline (M00015)
* Proline degradation, proline => glutamate (M00970)
